Pathway: Carbapenem biosynthesis - Mycobacterium marinum M
KEGG pathway mmi00332
Organism: Mycobacterium marinum M (Prokaryotes > Bacteria > Actinomycetota > Mycobacterium)
Genes are placed on KEGG's reference pathway by orthology. The organism may not use every step.
Class: Metabolism > Biosynthesis of other secondary metabolites

Reactions
- L-Glutamate => L-Glutamyl 5-phosphate. ATP + L-Glutamate <=> ADP + L-Glutamyl 5-phosphate (R00239, EC 2.7.2.11). Catalysed by glutamate 5-kinase: proB (MMAR_3764).
- L-Glutamyl 5-phosphate => L-Glutamate 5-semialdehyde. L-Glutamate 5-semialdehyde + Orthophosphate + NADP+ <=> L-Glutamyl 5-phosphate + NADPH + H+ (R03313, EC 1.2.1.41). Catalysed by glutamate-5-semialdehyde dehydrogenase: proA (MMAR_3753).
